RNA processing > RNA 3'-end processing > mRNA polyadenylation > Cleavage and Polyadenylation Specificity Factor (CPSF) complex > component Symplekin/Pta1
Saccharum spontaneum, MapMan bin assignment (PLAZA 5.0)

Identifier: 16.3.1.2.9
Parent bin: RNA processing > RNA 3'-end processing > mRNA polyadenylation > Cleavage and Polyadenylation Specificity Factor (CPSF) complex

Genes assigned to this bin (9):
- Sspon.02G0032900-1B
- Sspon.02G0032900-2D
- Sspon.03G0008410-1A
- Sspon.03G0008420-1A
- Sspon.03G0008420-2C
- Sspon.03G0008430-1A
- Sspon.03G0008430-3C
- Sspon.03G0008450-1A
- Sspon.03G0008450-2C
